Sulfur metabolism - Mammaliicoccus lentus
KEGG pathway mlen00920
Organism: Mammaliicoccus lentus (Prokaryotes > Bacteria > Bacilli > Mammaliicoccus)
Projected from a reference pathway through KEGG orthologs, so not all of it need apply to this organism.
Class: Metabolism > Energy metabolism

Sulfur is an essential element for life and the metabolism of organic sulfur compounds plays an important role in the global sulfur cycle. Sulfur occurs in various oxidation states ranging from +6 in sulfate to -2 in sulfide (H2S). Sulfate reduction can occur in both an energy consuming assimilatory pathway and an energy producing dissimilatory pathway. The assimilatory pathway, which is found in a wide range of organisms, produces reduced sulfur compounds for the biosynthesis of S-containing amino acids and does not lead to direct excretion of sulfide. In the dissimilatory pathway, which is restricted to obligatory anaerobic bacterial and archaeal lineages, sulfate (or sulfur) is the terminal electron acceptor of the respiratory chain producing large quantities of inorganic sulfide. Both pathways start from the activation of sulfate by reaction with ATP to form adenylyl sulfate (APS). In the assimilatory pathway APS is converted to 3'-phosphoadenylyl sulfate (PAPS) and then reduced to sulfite, and sulfite is further reduced to sulfide by the assimilatory sulfite reductase. In the dissimilatory pathway APS is directly reduced to sulfite, and sulfite is further reduced to sulfide by the dissimilatory sulfite reductase. The capacity for oxidation of sulfur is quite widespread among bacteria and archaea, comprising phototrophs and chemolithoautotrophs. The SOX (sulfur-oxidation) system is a well-known sulfur oxidation pathway and is found in both photosynthetic and non-photosynthetic sulfur-oxidizing bacteria. Green sulfur bacteria and purple sulfur bacteria carry out anoxygenic photosynthesis with reduced sulfur compounds such as sulfide and elemental sulfur, as well as thiosulfate (in some species with the SOX system), as the electron donor for photoautotrophic growth. In some chemolithoautotrophic sulfur oxidizers (such as Thiobacillus denitrificans), it has been suggested that dissimilatory sulfur reduction enzymes operate in the reverse direction, forming a sulfur oxidation pathway from sulfite to APS and then to sulfate.

## Assimilatory sulfate reduction, sulfate => H2S (module M00176, complete in this genome)
Step 1: Sulfate <=> Adenylyl sulfate. ATP + Sulfate <=> Diphosphate + Adenylyl sulfate (R00529, EC 2.7.7.4). Catalysed by sulfate adenylyltransferase: sat (H3V22_07815).
Step 2: Adenylyl sulfate => 3'-Phosphoadenylyl sulfate. ATP + Adenylyl sulfate <=> ADP + 3'-Phosphoadenylyl sulfate (R00509, EC 2.7.1.25). Catalysed by adenylylsulfate kinase: cysC (H3V22_07810).
Step 3: 3'-Phosphoadenylyl sulfate => Sulfite. Thioredoxin + 3'-Phosphoadenylyl sulfate <=> Thioredoxin disulfide + Sulfite + Adenosine 3',5'-bisphosphate (R02021, EC 1.8.4.8). Catalysed by phosphoadenosine phosphosulfate reductase: H3V22_07850.
Step 4: Sulfite <=> Hydrogen sulfide. Hydrogen sulfide + 3 NADP+ + 3 H2O <=> Sulfite + 3 NADPH + 3 H+ (R00858, EC 1.8.1.2). Catalysed by sulfite reductase (NADPH) flavoprotein alpha-component: H3V22_07845; sulfite reductase (NADPH) hemoprotein beta-component: cysI (H3V22_07840).

## Cysteine biosynthesis, serine => cysteine (module M00021, complete in this genome)
Step 1: L-Serine => O-Acetyl-L-serine. L-Serine + Acetyl-CoA <=> O-Acetyl-L-serine + CoA (R00586, EC 2.3.1.30). Catalysed by serine O-acetyltransferase: cysE (H3V22_10190).
Step 2: O-Acetyl-L-serine + Hydrogen sulfide => L-Cysteine. O-Acetyl-L-serine + Hydrogen sulfide <=> L-Cysteine + Acetate (R00897, EC 2.5.1.47). Catalysed by cysteine synthase: cysK (H3V22_10010).

## Sulfur oxidation, tetrathionate intermediate (S4I) pathway, thiosulfate => sulfur + sulfate + thiosulfate (module M00984, partly present)
Step 1: Thiosulfate => Tetrathionate. 2 Thiosulfate + Decylubiquinone <=> Tetrathionate + Decylubiquinol (R07177, EC 1.8.5.2). Catalysed by thiosulfate dehydrogenase (quinone) large subunit: H3V22_10995. Alternatively: 2 Thiosulfate + 2 Ferricytochrome c <=> Tetrathionate + 2 Ferrocytochrome c (R00029, EC 1.8.2.2). Catalysed by thiosulfate dehydrogenase: H3V22_00450.
Step 2: Tetrathionate => Sulfur + Thiosulfate + Sulfate. Reaction R13400. No gene is listed for this step.

## Further reactions
* 3'-Phosphoadenylyl sulfate => Adenylyl sulfate. 3'-Phosphoadenylyl sulfate + H2O <=> Adenylyl sulfate + Orthophosphate (R00508, EC 3.1.3.7). Catalysed by bifunctional oligoribonuclease and PAP phosphatase NrnA: H3V22_03570.
* O-Succinyl-L-homoserine + Hydrogen sulfide => Succinate + L-Homocysteine. O-Succinyl-L-homoserine + Hydrogen sulfide <=> L-Homocysteine + Succinate (R01288, EC 2.5.1.48). Catalysed by cystathionine gamma-synthase: H3V22_09480.
* Hydrogen sulfide => Polysulfide. n Hydrogen sulfide + n Quinone <=> Polysulfide + n Hydroquinone (R10152, EC 1.8.5.4). Catalysed by sulfide:quinone oxidoreductase: sqr (H3V22_08700).
* L-Homoserine => O-Succinyl-L-homoserine. Succinyl-CoA + L-Homoserine <=> CoA + O-Succinyl-L-homoserine (R01777, EC 2.3.1.46). Catalysed by homoserine O-acetyltransferase/O-succinyltransferase: H3V22_09300.

## Compounds on the reference map, across all species
Acetate; Succinate; 3'-Phosphoadenylyl sulfate; Adenosine 3',5'-bisphosphate; Sulfate; L-Serine; L-Methionine; Acetaldehyde; Sulfur; Sulfite; L-Cysteine; L-Homocysteine; Propanoate; Adenylyl sulfate; Taurine; L-Homoserine; Hydrogen sulfide; Thiosulfate; Methanethiol; Acrylic acid; Dimethyl sulfide; Propenoyl-CoA; O-Acetyl-L-serine; 3-Hydroxypropanoate; O-Succinyl-L-homoserine; 4-Methylthio-2-oxobutanoic acid; Trithionate; Tetrathionate; S-Methyl-L-methionine; 2-(Methylthio)ethanesulfonate; S,S-Dimethyl-beta-propiothetin; 3-(Methylthio)propanoate; Dimethyl sulfone; Dimethyl sulfoxide; Methanesulfonic acid; Alkanesulfonate; S-Sulfanylglutathione; Polysulfide; 3-(Methylthio)propanoyl-CoA; 3-(Methylthio)acryloyl-CoA; (2R)-2-Hydroxy-4-(methylsulfanyl)butanoate; (2R)-4-(Dimethylsulfaniumyl)-2-hydroxybutanoate; Protein-trisulfide; 3-Aminopropyl(dimethyl)sulfanium; 3-Dimethylsulfoniopropionaldehyde

## Modules complete in this genome
* Cysteine biosynthesis, serine => cysteine (M00021)
* Assimilatory sulfate reduction, sulfate => H2S (M00176)

## Related pathways
* Glycine, serine and threonine metabolism; Cysteine and methionine metabolism; Propanoate metabolism; Methane metabolism; Other carbon fixation pathways
